Virion - Flavivirus and Alphavirus - Microcaecilia unicolor
KEGG pathway muo03264
Organism: Microcaecilia unicolor (Eukaryotes > Animals > Amphibians > Gymnophiona)
Projected from a reference pathway through KEGG orthologs, so not all of it need apply to this organism.
Class: Genetic Information Processing > Information processing in viruses

Genes
TYRO3 (115477142): tyrosine-protein kinase receptor TYRO3 [K05116; EC 2.7.10.1]
115466453: CD209 antigen-like protein E [K06563]
PHB1 (115481782): LOW QUALITY PROTEIN: prohibitin [K17080]
HAVCR2 (115476029): hepatitis A virus cellular receptor 1 [K20413]
MXRA8 (115456711): matrix remodeling-associated protein 8 [K24402]
